1D-myo-inositol hexakisphosphate biosynthesis III (Spirodela polyrrhiza)

Organism: Musa acuminata
Source: BananaCyc enzyme list, placed on PMN pathways by enzyme name (computationally predicted pathway/genome database)

Steps:
1. D-glucopyranose 6-phosphate => 1D-myo-inositol 3-monophosphate (EC 5.5.1.4; MYO-INOSITOL-1-PHOSPHATE-SYNTHASE-RXN)
   enzyme: inositol-3-phosphate synthase, encoded by MA05_G16190, MA01_G14940, MA08_G17270
2. myo-inositol + ATP => H+ + 1D-myo-inositol 3-monophosphate + ADP (EC 2.7.1.64; MYO-INOSITOL-1-KINASE-RXN)
   enzyme: myo-inositol 3-kinase, encoded by MA04_G07480, MA04_G14670
3. 1D-myo-inositol 3-monophosphate + ATP => H+ + D-myo-inositol (3,4)-bisphosphate + ADP (RXN-7202)
   no enzyme is linked to this step in the database
   follows step 1
4. D-myo-inositol (3,4)-bisphosphate + ATP => H+ + D-myo-inositol (3,4,6)-trisphosphate + ADP (RXN-7203)
   no enzyme is linked to this step in the database
5. D-myo-inositol (3,4,6)-trisphosphate + ATP => H+ + D-myo-inositol (3,4,5,6)-tetrakisphosphate + ADP (RXN-7204)
   no enzyme is linked to this step in the database
6. D-myo-inositol (3,4,5,6)-tetrakisphosphate + ATP => H+ + D-myo-inositol 1,3,4,5,6-pentakisphosphate + ADP (EC 2.7.1.134; 2.7.1.134-RXN)
   enzyme: inositol-tetrakisphosphate 1-kinase, encoded by MA11_G17760, MA03_G16100, MA03_G27370, MA07_G06870, MA02_G14010, MA04_G17550, MA03_G05960
7. ATP + D-myo-inositol 1,3,4,5,6-pentakisphosphate => ADP + phytate + H+ (EC 2.7.1.158; RXN-7163)
   enzyme: inositol-1,3,4,5,6-pentakisphosphate 2-kinase, encoded by MA02_G21420, MA02_G24880

Genes (14): MA05_G16190, MA01_G14940, MA08_G17270, MA04_G07480, MA04_G14670, MA11_G17760, MA03_G16100, MA03_G27370, MA07_G06870, MA02_G14010, MA04_G17550, MA03_G05960, MA02_G21420, MA02_G24880

Identifier: PWY-4661
Synonyms: lipid-independent phytic acid biosynthesis; lipid-independent InsP6 biosynthesis; lipid-independent phytate biosynthesis; hexakisphosphate biosynthesis (lipid-independent); phytate biosynthesis
Pathway class: Phytate Biosynthesis
Linked pathways: myo-inositol -> myo-inositol biosynthesis
Evidence in the reference record: computational

Summary (from the reference record of this pathway):
General Information: Phytate (phytic acid) is the most abundant myo-inositol phosphate (hexakisphosphate) in plant cells. Phytate serves as a storage form of myo-inositol, phosphate and mineral nutrients for utilization during seed germination and seedling growth. It is deposited within single-membrane storage organelles referred to as protein bodies and is usually present as mixed complexes with minerals (K+, Mg2+, Ca2+, Fe2+, Zn2+) known as phytin [PMID 11590064, 8744268]. Up to 80% of the total seed phosphorus is stored in phytin [PMID 15700415]. Although phytate is found in large quantities in seeds, it is also present in other plant tissues and organs such as pollen, roots, tuber and turions (for review see [PMID 14568069]). The potential of phytate to form very stable complexes with mineral and proteins confers upon this molecule its notorious antinutritional properties. Humans and monogastric animals lack the hydrolytic phytases in their digestive tract. Therefore, the high concentrations of phytate in food grains and its ability to chelate mineral cations compromise mineral absorption. Undigested phytate in animal waste also contributes to eutrophication and environmental phosphorus pollution [PMID 11590064, 11906835]. Currently, little is known of the biosynthesis of phytate. There appears to be several routes of synthesis: a lipid-dependent route which uses Ins(1,4,5)P3 produced from phosphatidylinositol 4,5-biphosphate hydrolysis by phospholipase C, and a lipid-independent route relying on the phosphorylation of myo-inositol or Ins(3)P. This Pathway in Plants: To date the biosynthesis of phytate following this pathway has only been fully reported in the aquatic monocotyledonous plant Spirodela polyrhiza [PMID 8660287] and differs from that reported in the slime mould Dictyostelium discoideum (which goes via Ins(3,4,5)P3 instead of Ins(3,4,6)P3 in this pathway). The sequence of conversions from Ins(3)P1 to phytate has been evidenced by feeding radiolabeled inositol phosphates to Spirodela polyrhiza. No enzymes are available for this organism. Several enzymes have been characterized in maize where this pathway is likely to occur [PMID 15237968, 12586875, 15918884]. Ins(3)P1 can be obtained from two different routes: the conversion of glucose-6-phosphate or myo-inositol. The first reaction is performed by an Ins(3)P1 synthase (MIPS) [PMID 15237968]. The second reaction is catalyzed by a myo-inositol kinase [PMID 15918884]. The enzymes allowing the conversion of Ins(3)P1 to phytate in this pathway have not been characterized in great detail as yet. However a myo-inositol polyphosphate kinase has been detected in maize which phosphorylates Ins(3,4,5,6)P4. Unfortunately, the exact nature of the kinase activity of this enzyme is not yet know as the reaction product have not been characterized [PMID 12586875].
